Target: Epb41l3
Organism: Rattus norvegicus (translated from human by orthology)
Identifier: A6KF70

Regulation collected from pathway and interaction resources:
- Signalling regulators without a cited paper, each acts on Epb41l3: Cdk2 [HPRD, PhosphoSite, iPTMnet, phosphoELM]
- Erg represses transcription of Epb41l3 [SIGNOR, TRRUST, DoRothEA confidence D; PMID 20860828]
- Binding partners, no direction known: A0A0G2K2B8 [HINT, HPRD, Lit-BM-17, SPIKE; PMID 11996670, 15116094, 24366813, 36931259, 16713569]; Abl1 [DOMINO, SPIKE; PMID 17474147]; Cadm1 [HINT, HPRD, SPIKE; PMID 12234973, 21131357, 24366813, 16713569]; Cep152 [HPRD, SPIKE; PMID 12421765, 17145710]; Clns1a [HINT, HPRD; PMID 16368544, 24366813, 33961781, 35271311]; Cntnap2 [HPRD, SPIKE; PMID 12542678, 16713569]; Crk [DOMINO, SPIKE; PMID 17474147]; Fyn [DOMINO, SPIKE; PMID 17474147]; Igsf21 [HPRD, SPIKE; PMID 16169070, 17145710]; Mbip [HPRD, SPIKE; PMID 16189514, 16713569]; Src [DOMINO, SPIKE; PMID 17474147]; Ywhab [DOMINO, HINT, HPRD, IntAct, Lit-BM-17, SPIKE; PMID 15324660, 11996670, 16368544, 17353931, 24255178, 24366813, 16713569]; Ywhag [DOMINO, HINT, HPRD, IntAct, Lit-BM-17, SPIKE; PMID 15324660, 11996670, 17353931, 24366813, 33961781, 36931259, 15116094, 20936779, 16713569]; Ywhaq [HINT, HPRD, IntAct, SPIKE; PMID 16368544, 17353931, 24366813, 33961781, 36931259, 17145710]; Ywhaz [DOMINO, HINT, HPRD, IntAct, SPIKE; PMID 15324660, 16368544, 17353931, 33961781, 17145710]